N(7)-methylguanine-tRNA biosynthesis in Celeribacter baekdonensis B30

Class: tRNA modification. Proteins placed by automatic annotation (unreviewed entries).

Member: tRNA (guanine(46)-N(7))-methyltransferase (EC 2.1.1.33). Genes: trmB (B30_10545, K2IM34)
  guanosine(46) in tRNA + S-adenosyl-L-methionine = N(7)-methylguanosine(46) in tRNA + S-adenosyl-L-homocysteine [RHEA:42708]
